Organism: Musa acuminata
Source: PlantRegMap
Method: promoter scan with the factor's binding motif, no further support

Genes with the motif in their promoter (284):
GSMUA_Achr5G00360_001, GSMUA_Achr3G09360_001, GSMUA_Achr6G34950_001, GSMUA_Achr1G04490_001, GSMUA_Achr1G26680_001, GSMUA_Achr9G26360_001, GSMUA_Achr10G29120_001, GSMUA_Achr6G36960_001, GSMUA_Achr9G14590_001, GSMUA_Achr3G32380_001, GSMUA_Achr10G28300_001, GSMUA_AchrUn_randomG09510_001, GSMUA_Achr8G18090_001, GSMUA_Achr9G29100_001, GSMUA_Achr2G06460_001, GSMUA_Achr4G22840_001, GSMUA_Achr6G19660_001, GSMUA_Achr2G14490_001, GSMUA_Achr10G15870_001, GSMUA_Achr10G24520_001, GSMUA_Achr5G27300_001, GSMUA_Achr8G10280_001, GSMUA_AchrUn_randomG06230_001, GSMUA_Achr10G08250_001, GSMUA_Achr10G19840_001,
GSMUA_AchrUn_randomG23170_001, GSMUA_Achr4G13360_001, GSMUA_Achr3G10190_001, GSMUA_Achr3G21290_001, GSMUA_Achr6G24850_001, GSMUA_Achr7G05960_001, GSMUA_Achr11G06050_001, GSMUA_Achr11G22820_001, GSMUA_Achr5G00610_001, GSMUA_Achr11G09900_001, GSMUA_Achr4G01400_001, GSMUA_Achr11G02470_001, GSMUA_Achr8G01370_001, GSMUA_Achr5G09940_001, GSMUA_Achr6G11820_001, GSMUA_AchrUn_randomG28780_001, GSMUA_Achr5G02020_001, GSMUA_Achr3G02170_001, GSMUA_Achr4G20670_001, GSMUA_AchrUn_randomG03840_001, GSMUA_Achr7G01180_001, GSMUA_Achr4G16610_001, GSMUA_Achr3G05400_001, GSMUA_Achr6G00050_001, GSMUA_Achr4G32130_001,
GSMUA_Achr9G06350_001, GSMUA_Achr10G16010_001, GSMUA_Achr6G33810_001, GSMUA_Achr4G25380_001, GSMUA_Achr1G09080_001, GSMUA_Achr8G33010_001, GSMUA_Achr10G25020_001, GSMUA_Achr8G21250_001, GSMUA_Achr9G18090_001, GSMUA_Achr6G28130_001, GSMUA_Achr9G27000_001, GSMUA_Achr6G24270_001, GSMUA_Achr6G30650_001, GSMUA_Achr7G05040_001, GSMUA_Achr10G23100_001, GSMUA_Achr7G26740_001, GSMUA_Achr11G16840_001, GSMUA_Achr2G20600_001, GSMUA_Achr3G22830_001, GSMUA_Achr7G21260_001, GSMUA_Achr10G29530_001, GSMUA_Achr8G20340_001, GSMUA_Achr5G03990_001, GSMUA_Achr10G07470_001, GSMUA_Achr8G01500_001,
GSMUA_Achr8G05930_001, GSMUA_Achr3G21050_001, GSMUA_AchrUn_randomG15590_001, GSMUA_Achr11G09750_001, GSMUA_Achr4G08420_001, GSMUA_Achr5G29470_001, GSMUA_AchrUn_randomG21140_001, GSMUA_Achr2G17500_001, GSMUA_Achr4G00560_001, GSMUA_Achr5G08240_001, GSMUA_Achr7G18310_001, GSMUA_Achr2G00640_001, GSMUA_Achr6G30150_001, GSMUA_Achr2G15560_001, GSMUA_Achr4G15990_001, GSMUA_Achr8G15540_001, GSMUA_Achr9G24190_001, GSMUA_Achr10G22750_001, GSMUA_Achr10G16550_001, GSMUA_AchrUn_randomG11400_001, GSMUA_Achr1G22080_001, GSMUA_Achr7G03690_001, GSMUA_Achr1G01340_001, GSMUA_Achr7G01660_001, GSMUA_Achr11G13260_001,
GSMUA_Achr1G03730_001, GSMUA_Achr8G34330_001, GSMUA_AchrUn_randomG17970_001, GSMUA_Achr8G19490_001, GSMUA_Achr2G18040_001, GSMUA_Achr2G11050_001, GSMUA_Achr6G36430_001, GSMUA_Achr1G22070_001, GSMUA_Achr8G20540_001, GSMUA_Achr1G22380_001, GSMUA_Achr5G26790_001, GSMUA_Achr9G14900_001, GSMUA_Achr9G27770_001, GSMUA_Achr8G32800_001, GSMUA_Achr9G11220_001, GSMUA_Achr3G07720_001, GSMUA_Achr8G29760_001, GSMUA_Achr10G28320_001, GSMUA_Achr4G05360_001, GSMUA_Achr5G24640_001, GSMUA_Achr9G25890_001, GSMUA_AchrUn_randomG10280_001, GSMUA_Achr4G04810_001, GSMUA_Achr9G05280_001, GSMUA_Achr6G35450_001,
GSMUA_Achr10G21610_001, GSMUA_Achr6G20390_001, GSMUA_Achr10G07410_001, GSMUA_Achr10G08340_001, GSMUA_Achr6G14260_001, GSMUA_Achr3G09810_001, GSMUA_Achr3G18190_001, GSMUA_Achr1G06710_001, GSMUA_Achr11G12980_001, GSMUA_Achr2G00860_001, GSMUA_Achr6G17880_001, GSMUA_Achr1G15830_001, GSMUA_Achr1G05660_001, GSMUA_Achr11G12620_001, GSMUA_Achr7G01400_001, GSMUA_Achr10G28850_001, GSMUA_Achr9G05360_001, GSMUA_Achr4G20820_001, GSMUA_Achr3G12710_001, GSMUA_Achr10G10710_001, GSMUA_Achr9G04080_001, GSMUA_Achr6G01120_001, GSMUA_Achr2G09250_001, GSMUA_Achr1G25300_001, GSMUA_Achr2G18580_001,
GSMUA_Achr6G06620_001, GSMUA_Achr9G04680_001, GSMUA_Achr7G22090_001, GSMUA_Achr1G11500_001, GSMUA_Achr4G11942_001, GSMUA_Achr7G11490_001, GSMUA_Achr9G29260_001, GSMUA_Achr3G14880_001, GSMUA_Achr7G08730_001, GSMUA_Achr1G20200_001, GSMUA_Achr2G22800_001, GSMUA_Achr6G18820_001, GSMUA_Achr8G15150_001, GSMUA_Achr8G19480_001, GSMUA_Achr5G20040_001, GSMUA_Achr1G21000_001, GSMUA_Achr7G09990_001, GSMUA_Achr4G16160_001, GSMUA_AchrUn_randomG07950_001, GSMUA_Achr4G19700_001, GSMUA_Achr3G18130_001, GSMUA_Achr9G09600_001, GSMUA_Achr5G12090_001, GSMUA_Achr6G06170_001, GSMUA_Achr4G26740_001,
GSMUA_Achr8G07220_001, GSMUA_Achr4G05140_001, GSMUA_Achr2G04380_001, GSMUA_Achr7G22560_001, GSMUA_Achr5G09290_001, GSMUA_Achr8G05900_001, GSMUA_Achr11G25260_001, GSMUA_Achr5G29600_001, GSMUA_Achr7G24470_001, GSMUA_Achr9G27240_001, GSMUA_Achr10G20870_001, GSMUA_AchrUn_randomG18462_001, GSMUA_AchrUn_randomG17160_001, GSMUA_Achr5G01040_001, GSMUA_AchrUn_randomG17980_001, GSMUA_Achr3G15650_001, GSMUA_Achr9G14690_001, GSMUA_Achr4G05730_001, GSMUA_Achr11G10590_001, GSMUA_AchrUn_randomG18540_001, GSMUA_Achr7G24620_001, GSMUA_Achr3G05410_001, GSMUA_Achr4G26340_001, GSMUA_Achr5G18800_001, GSMUA_Achr5G00060_001,
GSMUA_Achr1G13770_001, GSMUA_AchrUn_randomG09050_001, GSMUA_Achr3G07310_001, GSMUA_Achr3G30350_001, GSMUA_Achr4G08110_001, GSMUA_AchrUn_randomG25250_001, GSMUA_Achr9G08210_001, GSMUA_Achr4G07520_001, GSMUA_Achr1G04070_001, GSMUA_Achr9G10440_001, GSMUA_Achr6G06070_001, GSMUA_Achr11G07420_001, GSMUA_AchrUn_randomG28610_001, GSMUA_Achr9G00950_001, GSMUA_Achr5G22180_001, GSMUA_Achr10G22020_001, GSMUA_Achr7G05813_001, GSMUA_Achr7G11900_001, GSMUA_Achr1G28340_001, GSMUA_Achr6G02630_001, GSMUA_Achr3G06100_001, GSMUA_Achr11G10990_001, GSMUA_Achr11G20120_001, GSMUA_Achr6G18592_001, GSMUA_AchrUn_randomG05632_001,
GSMUA_Achr10G10930_001, GSMUA_Achr9G00820_001, GSMUA_Achr11G02820_001, GSMUA_Achr7G17750_001, GSMUA_Achr3G24530_001, GSMUA_Achr3G01140_001, GSMUA_AchrUn_randomG19740_001, GSMUA_Achr4G23700_001, GSMUA_AchrUn_randomG17820_001, GSMUA_Achr6G14030_001, GSMUA_AchrUn_randomG08100_001, GSMUA_Achr6G24620_001, GSMUA_AchrUn_randomG02390_001, GSMUA_Achr3G31940_001, GSMUA_Achr8G23180_001, GSMUA_Achr2G06530_001, GSMUA_Achr1G22840_001, GSMUA_Achr10G04640_001, GSMUA_Achr2G18100_001, GSMUA_Achr9G03480_001, GSMUA_Achr6G07120_001, GSMUA_Achr5G08900_001, GSMUA_Achr10G12210_001, GSMUA_Achr8G08860_001, GSMUA_Achr6G33410_001,
GSMUA_Achr9G18500_001, GSMUA_Achr8G18790_001, GSMUA_Achr1G01270_001, GSMUA_Achr2G11900_001, GSMUA_Achr6G11620_001, GSMUA_Achr2G21420_001, GSMUA_Achr4G13810_001, GSMUA_Achr4G15680_001, GSMUA_Achr9G10970_001, GSMUA_Achr3G21040_001, GSMUA_Achr5G17870_001, GSMUA_Achr6G35350_001, GSMUA_Achr8G08630_001, GSMUA_Achr3G22200_001, GSMUA_Achr6G19200_001, GSMUA_Achr6G04320_001, GSMUA_Achr8G15310_001, GSMUA_Achr9G25480_001, GSMUA_Achr7G18320_001, GSMUA_AchrUn_randomG04420_001, GSMUA_Achr3G22740_001, GSMUA_Achr8G15620_001, GSMUA_Achr1G10750_001, GSMUA_Achr1G05600_001, GSMUA_Achr3G20130_001,
GSMUA_Achr4G05890_001, GSMUA_Achr8G19510_001, GSMUA_Achr8G07610_001, GSMUA_Achr1G10760_001, GSMUA_Achr10G16560_001, GSMUA_Achr8G16360_001, GSMUA_Achr10G29810_001, GSMUA_Achr7G08040_001, GSMUA_Achr9G02990_001

Regulon: GSMUA_Achr9G08600_001 targets
